# Peptidoglycan biosynthesis - Macrococcus epidermidis
KEGG pathway mepi00550
Organism: Macrococcus epidermidis (Prokaryotes > Bacteria > Bacilli > Macrococcus)
Genes are placed on KEGG's reference pathway by orthology. The organism may not use every step.
Only part of this genome's gene assignments is listed here.
Class: Metabolism > Glycan biosynthesis and metabolism

Peptidoglycan is a macromolecule made of long aminosugar strands cross-linked by short peptides. It forms the cell wall in bacteria surrounding the cytoplasmic membrane. The glycan strands are typically comprised of repeating N-acetylglucosamine (GlcNAc) and N-acetylmuramic acid (MurNAc) disaccharides. Each MurNAc is linked to a peptide of three to five amino acid residues. Disaccharide subunits are first assembled on the cytoplasmic side of the bacterial membrane on a polyisoprenoid anchor (lipid I and II). Polymerization of disaccharide subunits by transglycosylases and cross-linking of glycan strands by transpeptidases occur on the other side of the membrane. Bacterial cell wall biosynthesis inhibitors form a major class of antibiotics.

Reactions
- UDP-N-acetyl-alpha-D-glucosamine => UDP-N-acetyl-3-(1-carboxyvinyl)-D-glucosamine. Phosphoenolpyruvate + UDP-N-acetyl-alpha-D-glucosamine <=> UDP-N-acetyl-3-(1-carboxyvinyl)-D-glucosamine + Orthophosphate (R00660, EC 2.5.1.7). Catalysed by UDP-N-acetylglucosamine 1-carboxyvinyltransferase: murA (KFV12_11685), KFV12_11810.
- UDP-N-acetyl-3-(1-carboxyvinyl)-D-glucosamine => UDP-N-acetylmuramate. UDP-N-acetylmuramate + NAD+ <=> UDP-N-acetyl-3-(1-carboxyvinyl)-D-glucosamine + NADH + H+ (R03191, EC 1.3.1.98). Catalysed by UDP-N-acetylmuramate dehydrogenase: KFV12_03805.
- UDP-N-acetylmuramate => UDP-N-acetylmuramoyl-L-alanine. ATP + UDP-N-acetylmuramate + L-Alanine <=> ADP + Orthophosphate + UDP-N-acetylmuramoyl-L-alanine (R03193, EC 6.3.2.8). Catalysed by UDP-N-acetylmuramate--alanine ligase: KFV12_09520.
- UDP-N-acetylmuramoyl-L-alanine => UDP-N-acetylmuramoyl-L-alanyl-D-glutamate. ATP + UDP-N-acetylmuramoyl-L-alanine + D-Glutamate <=> ADP + Orthophosphate + UDP-N-acetylmuramoyl-L-alanyl-D-glutamate (R02783, EC 6.3.2.9). Catalysed by UDP-N-acetylmuramoylalanine--D-glutamate ligase: KFV12_05325.
- UDP-N-acetylmuramoyl-L-alanyl-D-glutamate => UDP-N-acetylmuramoyl-L-alanyl-gamma-D-glutamyl-L-lysine. ATP + UDP-N-acetylmuramoyl-L-alanyl-D-glutamate + L-Lysine <=> ADP + Orthophosphate + UDP-N-acetylmuramoyl-L-alanyl-gamma-D-glutamyl-L-lysine (R02786, EC 6.3.2.7). Catalysed by UDP-N-acetylmuramoyl-L-alanyl-D-glutamate-L-lysine ligase: KFV12_04705.
- UDP-N-acetylmuramoyl-L-alanyl-gamma-D-glutamyl-L-lysine + D-Alanyl-D-alanine => UDPMurNAc(oyl-L-Ala-D-gamma-Glu-L-Lys-D-Ala-D-Ala). ATP + UDP-N-acetylmuramoyl-L-alanyl-gamma-D-glutamyl-L-lysine + D-Alanyl-D-alanine <=> ADP + Orthophosphate + UDPMurNAc(oyl-L-Ala-D-gamma-Glu-L-Lys-D-Ala-D-Ala) (R04573, EC 6.3.2.10). Catalysed by UDP-N-acetylmuramoyl-tripeptide--D-alanyl-D-alanine ligase: KFV12_11605.
- UDPMurNAc(oyl-L-Ala-D-gamma-Glu-L-Lys-D-Ala-D-Ala) + di-trans,poly-cis-Undecaprenyl phosphate => MurAc(oyl-L-Ala-D-gamma-Glu-L-Lys-D-Ala-D-Ala)-diphospho-undecaprenol. UDPMurNAc(oyl-L-Ala-D-gamma-Glu-L-Lys-D-Ala-D-Ala) + di-trans,poly-cis-Undecaprenyl phosphate <=> UMP + MurAc(oyl-L-Ala-D-gamma-Glu-L-Lys-D-Ala-D-Ala)-diphospho-undecaprenol (R05629, EC 2.7.8.13). Catalysed by phospho-N-acetylmuramoyl-pentapeptide-transferase: mraY (KFV12_05320).
- MurAc(oyl-L-Ala-D-gamma-Glu-L-Lys-D-Ala-D-Ala)-diphospho-undecaprenol => Undecaprenyl-diphospho-N-acetylmuramoyl-(N-acetylglucosamine)-L-alanyl-gamma-D-glutamyl-L-lysyl-D-alanyl-D-alanine. MurAc(oyl-L-Ala-D-gamma-Glu-L-Lys-D-Ala-D-Ala)-diphospho-undecaprenol + UDP-N-acetyl-alpha-D-glucosamine <=> Undecaprenyl-diphospho-N-acetylmuramoyl-(N-acetylglucosamine)-L-alanyl-gamma-D-glutamyl-L-lysyl-D-alanyl-D-alanine + UDP (R05662, EC 2.4.1.227). Catalysed by UDP-N-acetylglucosamine--N-acetylmuramyl-(pentapeptide) pyrophosphoryl-undecaprenol N-acetylglucosamine transferase: KFV12_07330.
- Undecaprenyl-diphospho-N-acetylmuramoyl-(N-acetylglucosamine)-L-alanyl-gamma-D-glutamyl-L-lysyl-D-alanyl-D-alanine => Undecaprenyl-diphospho-N-acetylmuramoyl-(N-acetylglucosamine)-L-alanyl-D-isoglutaminyl-L-lysyl-D-alanyl-D-alanine. ATP + Undecaprenyl-diphospho-N-acetylmuramoyl-(N-acetylglucosamine)-L-alanyl-gamma-D-glutamyl-L-lysyl-D-alanyl-D-alanine + Ammonia <=> ADP + Orthophosphate + Undecaprenyl-diphospho-N-acetylmuramoyl-(N-acetylglucosamine)-L-alanyl-D-isoglutaminyl-L-lysyl-D-alanyl-D-alanine (R05030, EC 6.3.5.13). Catalysed by lipid II isoglutaminyl synthase (glutamine-hydrolysing): KFV12_10790; lipid II isoglutaminyl synthase (glutamine-hydrolysing): KFV12_10795.
- Undecaprenyl-diphospho-N-acetylmuramoyl-(N-acetylglucosamine)-L-alanyl-D-isoglutaminyl-L-lysyl-D-alanyl-D-alanine => Undecaprenyl-diphospho-N-acetylmuramoyl-(N-acetylglucosamine)-L-alanyl-D-isoglutaminyl-L-lysyl-(glycyl)-D-alanyl-D-alanine. Glycyl-tRNA(Gly) + Undecaprenyl-diphospho-N-acetylmuramoyl-(N-acetylglucosamine)-L-alanyl-D-isoglutaminyl-L-lysyl-D-alanyl-D-alanine <=> tRNA(Gly) + Undecaprenyl-diphospho-N-acetylmuramoyl-(N-acetylglucosamine)-L-alanyl-D-isoglutaminyl-L-lysyl-(glycyl)-D-alanyl-D-alanine (R08776, EC 2.3.2.16). Catalysed by peptidoglycan pentaglycine glycine transferase (the first glycine): KFV12_01600.
- Undecaprenyl-diphospho-N-acetylmuramoyl-(N-acetylglucosamine)-L-alanyl-D-isoglutaminyl-L-lysyl-(glycyl)-D-alanyl-D-alanine => Undecaprenyl-diphospho-N-acetylmuramoyl-(N-acetylglucosamine)-L-alanyl-D-isoglutaminyl-L-lysyl-(glycyl)3-D-alanyl-D-alanine. 2 Glycyl-tRNA(Gly) + Undecaprenyl-diphospho-N-acetylmuramoyl-(N-acetylglucosamine)-L-alanyl-D-isoglutaminyl-L-lysyl-(glycyl)-D-alanyl-D-alanine <=> 2 tRNA(Gly) + Undecaprenyl-diphospho-N-acetylmuramoyl-(N-acetylglucosamine)-L-alanyl-D-isoglutaminyl-L-lysyl-(glycyl)3-D-alanyl-D-alanine (R08777, EC 2.3.2.17). Catalysed by peptidoglycan pentaglycine glycine transferase (the second and third glycine): KFV12_07170.
- Undecaprenyl-diphospho-N-acetylmuramoyl-(N-acetylglucosamine)-L-alanyl-D-isoglutaminyl-L-lysyl-(glycyl)3-D-alanyl-D-alanine => Undecaprenyl-diphospho-N-acetylmuramoyl-(N-acetylglucosamine)-L-alanyl-D-isoglutaminyl-L-lysyl-(glycyl)5-D-alanyl-D-alanine. 2 Glycyl-tRNA(Gly) + Undecaprenyl-diphospho-N-acetylmuramoyl-(N-acetylglucosamine)-L-alanyl-D-isoglutaminyl-L-lysyl-(glycyl)3-D-alanyl-D-alanine <=> 2 tRNA(Gly) + Undecaprenyl-diphospho-N-acetylmuramoyl-(N-acetylglucosamine)-L-alanyl-D-isoglutaminyl-L-lysyl-(glycyl)5-D-alanyl-D-alanine (R08778, EC 2.3.2.18). Catalysed by peptidoglycan pentaglycine glycine transferase (the fourth and fifth glycine): KFV12_07175.
- UDP-N-acetylmuramoyl-L-alanyl-gamma-D-glutamyl-meso-2,6-diaminopimelate + D-Alanyl-D-alanine => UDP-N-acetylmuramoyl-L-alanyl-D-glutamyl-6-carboxy-L-lysyl-D-alanyl-D-alanine. ATP + UDP-N-acetylmuramoyl-L-alanyl-gamma-D-glutamyl-meso-2,6-diaminopimelate + D-Alanyl-D-alanine <=> ADP + Orthophosphate + UDP-N-acetylmuramoyl-L-alanyl-D-glutamyl-6-carboxy-L-lysyl-D-alanyl-D-alanine (R04617, EC 6.3.2.10). Catalysed by UDP-N-acetylmuramoyl-tripeptide--D-alanyl-D-alanine ligase: KFV12_11605.
- UDP-N-acetylmuramoyl-L-alanyl-D-glutamyl-6-carboxy-L-lysyl-D-alanyl-D-alanine + di-trans,poly-cis-Undecaprenyl phosphate => Undecaprenyl-diphospho-N-acetylmuramoyl-L-alanyl-D-glutamyl-meso-2,6-diaminopimeloyl-D-alanyl-D-alanine. UDP-N-acetylmuramoyl-L-alanyl-D-glutamyl-6-carboxy-L-lysyl-D-alanyl-D-alanine + di-trans,poly-cis-Undecaprenyl phosphate <=> UMP + Undecaprenyl-diphospho-N-acetylmuramoyl-L-alanyl-D-glutamyl-meso-2,6-diaminopimeloyl-D-alanyl-D-alanine (R05630, EC 2.7.8.13). Catalysed by phospho-N-acetylmuramoyl-pentapeptide-transferase: mraY.
- Undecaprenyl-diphospho-N-acetylmuramoyl-L-alanyl-D-glutamyl-meso-2,6-diaminopimeloyl-D-alanyl-D-alanine => Undecaprenyl-diphospho-N-acetylmuramoyl-(N-acetylglucosamine)-L-alanyl-D-glutamyl-meso-2,6-diaminopimeloyl-D-alanyl-D-alanine. Undecaprenyl-diphospho-N-acetylmuramoyl-L-alanyl-D-glutamyl-meso-2,6-diaminopimeloyl-D-alanyl-D-alanine + UDP-N-acetyl-alpha-D-glucosamine <=> Undecaprenyl-diphospho-N-acetylmuramoyl-(N-acetylglucosamine)-L-alanyl-D-glutamyl-meso-2,6-diaminopimeloyl-D-alanyl-D-alanine + UDP (R05032, EC 2.4.1.227). Catalysed by UDP-N-acetylglucosamine--N-acetylmuramyl-(pentapeptide) pyrophosphoryl-undecaprenol N-acetylglucosamine transferase: KFV12_07330.
- UDP-N-acetyl-3-(1-carboxyvinyl)-D-glucosamine => UDP-N-acetylmuramate. UDP-N-acetylmuramate + NADP+ <=> UDP-N-acetyl-3-(1-carboxyvinyl)-D-glucosamine + NADPH + H+ (R03192, EC 1.3.1.98). Catalysed by UDP-N-acetylmuramate dehydrogenase: KFV12_03805.
- D-Alanine <=> D-Alanyl-D-alanine. ATP + 2 D-Alanine <=> ADP + Orthophosphate + D-Alanyl-D-alanine (R01150, EC 6.3.2.4). Catalysed by D-alanine-D-alanine ligase: KFV12_11610.
- di-trans,poly-cis-Undecaprenol => di-trans,poly-cis-Undecaprenyl phosphate. ATP + di-trans,poly-cis-Undecaprenol <=> ADP + di-trans,poly-cis-Undecaprenyl phosphate (R05626, EC 2.7.1.66). Catalysed by undecaprenol kinase: KFV12_08395.
- trans,trans-Farnesyl diphosphate => di-trans,poly-cis-Undecaprenyl diphosphate. trans,trans-Farnesyl diphosphate + 8 Isopentenyl diphosphate <=> di-trans,poly-cis-Undecaprenyl diphosphate + 8 Diphosphate (R06447, EC 2.5.1.31). Catalysed by undecaprenyl diphosphate synthase: KFV12_06040.
- di-trans,poly-cis-Undecaprenyl diphosphate => di-trans,poly-cis-Undecaprenyl phosphate. di-trans,poly-cis-Undecaprenyl diphosphate + H2O <=> di-trans,poly-cis-Undecaprenyl phosphate + Orthophosphate (R05627, EC 3.6.1.27). Catalysed by undecaprenyl-diphosphatase: KFV12_03580; undecaprenyl-diphosphatase: KFV12_07325.

Other genes on the map
- mecB (KFV12_00185): PBP2a family beta-lactam-resistant peptidoglycan transpeptidase MecB [K02545; EC 3.4.16.4]
- KFV12_09465: penicillin-binding protein [K03693]
- KFV12_10685: glycosyltransferase [K04478; EC 2.4.99.28]
- KFV12_07500: penicillin-binding protein [K05366; EC 2.4.99.28, 3.4.16.4]
- KFV12_01495: D-alanyl-D-alanine carboxypeptidase [K07258; EC 3.4.16.4]
- KFV12_10945: M15 family metallopeptidase [K07260; EC 3.4.17.14]
- KFV12_10950: M15 family metallopeptidase [K07260; EC 3.4.17.14]
